Pathway: Valine, leucine and isoleucine degradation - Streptomyces lydicus A02
KEGG pathway sld00280
Organism: Streptomyces lydicus A02 (Prokaryotes > Bacteria > Actinomycetota > Streptomyces)
Derived from the reference map by orthology, which does not show that the pathway is active here.
Class: Metabolism > Amino acid metabolism

Propanoyl-CoA metabolism, propanoyl-CoA => succinyl-CoA (module M00741, complete in this genome):
(1) Propanoyl-CoA => (S)-Methylmalonyl-CoA. ATP + Propanoyl-CoA + HCO3- <=> ADP + Orthophosphate + (S)-Methylmalonyl-CoA (R01859, EC 6.4.1.3). Catalysed by propionyl-CoA carboxylase beta subunit: T261_6485; acetyl-CoA/propionyl-CoA/long-chain acyl-CoA carboxylase, biotin carboxylase, biotin carboxyl carrier protein: T261_6483, T261_06729; propionyl-CoA/long-chain acyl-CoA carboxylase carboxyl transferase subunit: T261_3099; acyl-CoA carboxylase epsilon subunit: T261_3100.
(2) (S)-Methylmalonyl-CoA <=> (R)-Methylmalonyl-CoA. (R)-Methylmalonyl-CoA <=> (S)-Methylmalonyl-CoA (R02765, EC 5.1.99.1). Catalysed by methylmalonyl-CoA/ethylmalonyl-CoA epimerase: T261_2672.
(3) (R)-Methylmalonyl-CoA <=> Succinyl-CoA (R00833, EC 5.4.99.2). Catalysed by methylmalonyl-CoA mutase: T261_1277, T261_1278; methylmalonyl-CoA mutase, N-terminal domain: T261_3160.

Leucine degradation, leucine => acetoacetate + acetyl-CoA (module M00036, partly present):
(1) L-Leucine <=> 4-Methyl-2-oxopentanoate. L-Leucine + 2-Oxoglutarate <=> 4-Methyl-2-oxopentanoate + L-Glutamate (R01090, EC 2.6.1.42). Catalysed by branched-chain amino acid aminotransferase: T261_6710, T261_2529.
(2) 4-Methyl-2-oxopentanoate + Enzyme N6-(lipoyl)lysine => [Dihydrolipoyllysine-residue (2-methylpropanoyl)transferase] S-(3-methylbutanoyl)dihydrolipoyllysine. 4-Methyl-2-oxopentanoate + Thiamin diphosphate <=> 3-Methyl-1-hydroxybutyl-ThPP + CO2 (R07601, EC 1.2.4.4). Catalysed by 2-oxoisovalerate dehydrogenase E1 component subunit alpha: T261_4201, T261_4217; 2-oxoisovalerate dehydrogenase E1 component subunit beta: T261_4218, T261_4202. Then: 3-Methyl-1-hydroxybutyl-ThPP + Enzyme N6-(lipoyl)lysine <=> [Dihydrolipoyllysine-residue (2-methylpropanoyl)transferase] S-(3-methylbutanoyl)dihydrolipoyllysine + Thiamin diphosphate (R07602, EC 1.2.4.4). Catalysed by 2-oxoisovalerate dehydrogenase E1 component subunit alpha: T261_4201, T261_4217; 2-oxoisovalerate dehydrogenase E1 component subunit beta: T261_4218, T261_4202.
(3) [Dihydrolipoyllysine-residue (2-methylpropanoyl)transferase] S-(3-methylbutanoyl)dihydrolipoyllysine => 3-Methylbutanoyl-CoA + Enzyme N6-(dihydrolipoyl)lysine. 3-Methylbutanoyl-CoA + Enzyme N6-(dihydrolipoyl)lysine <=> CoA + [Dihydrolipoyllysine-residue (2-methylpropanoyl)transferase] S-(3-methylbutanoyl)dihydrolipoyllysine (R04097, EC 2.3.1.168). Catalysed by 2-oxoisovalerate dehydrogenase E2 component (dihydrolipoyl transacylase): T261_4219, T261_4203.
(4) Enzyme N6-(dihydrolipoyl)lysine => Enzyme N6-(lipoyl)lysine. Enzyme N6-(dihydrolipoyl)lysine + NAD+ <=> Enzyme N6-(lipoyl)lysine + NADH + H+ (R07618, EC 1.8.1.4). Catalysed by dihydrolipoyl dehydrogenase: T261_5994, T261_1991.
(5) From the product of step 3: 3-Methylbutanoyl-CoA => 3-Methylcrotonyl-CoA. 3-Methylbutanoyl-CoA + FAD <=> 3-Methylcrotonyl-CoA + FADH2 (R04095, EC 1.3.8.4, 1.3.8.7). Catalysed by acyl-CoA dehydrogenase: T261_0703, T261_06774, T261_7619, T261_2061, T261_1742; isovaleryl-CoA dehydrogenase: T261_7590.
(6) 3-Methylcrotonyl-CoA => 3-Methylglutaconyl-CoA. ATP + 3-Methylcrotonyl-CoA + HCO3- <=> ADP + Orthophosphate + 3-Methylglutaconyl-CoA (R04138, EC 6.4.1.4). Catalysed by 3-methylcrotonyl-CoA carboxylase alpha subunit: T261_5313; 3-methylcrotonyl-CoA carboxylase beta subunit: T261_5314.
(7) 3-Methylglutaconyl-CoA <=> (S)-3-Hydroxy-3-methylglutaryl-CoA. Reaction R02085. No gene is listed for this step.
(8) (S)-3-Hydroxy-3-methylglutaryl-CoA => Acetoacetate. (S)-3-Hydroxy-3-methylglutaryl-CoA <=> Acetyl-CoA + Acetoacetate (R01360, EC 4.1.3.4). Catalysed by hydroxymethylglutaryl-CoA lyase: T261_05513.

Further reactions:
* 3-Methyl-2-oxobutanoic acid + Thiamin diphosphate => 2-Methyl-1-hydroxypropyl-ThPP. 3-Methyl-2-oxobutanoic acid + Thiamin diphosphate <=> 2-Methyl-1-hydroxypropyl-ThPP + CO2 (R07599, EC 1.2.4.4). Catalysed by 2-oxoisovalerate dehydrogenase E1 component subunit alpha: T261_4201, T261_4217; 2-oxoisovalerate dehydrogenase E1 component subunit beta: T261_4218, T261_4202.
* 2-Methyl-1-hydroxypropyl-ThPP + Enzyme N6-(lipoyl)lysine <=> [Dihydrolipoyllysine-residue (2-methylpropanoyl)transferase] S-(2-methylpropanoyl)dihydrolipoyllysine + Thiamin diphosphate (R07600, EC 1.2.4.4). Catalysed by 2-oxoisovalerate dehydrogenase E1 component subunit alpha: T261_4201, T261_4217; 2-oxoisovalerate dehydrogenase E1 component subunit beta: T261_4218, T261_4202.
* (S)-3-Methyl-2-oxopentanoic acid + Thiamin diphosphate => 2-Methyl-1-hydroxybutyl-ThPP. (S)-3-Methyl-2-oxopentanoic acid + Thiamin diphosphate <=> 2-Methyl-1-hydroxybutyl-ThPP + CO2 (R07603, EC 1.2.4.4). Catalysed by 2-oxoisovalerate dehydrogenase E1 component subunit alpha: T261_4201, T261_4217; 2-oxoisovalerate dehydrogenase E1 component subunit beta: T261_4218, T261_4202.
* Enzyme N6-(lipoyl)lysine + 2-Methyl-1-hydroxybutyl-ThPP => [Dihydrolipoyllysine-residue (2-methylpropanoyl)transferase] S-(2-methylbutanoyl)dihydrolipoyllysine + Thiamin diphosphate. 2-Methyl-1-hydroxybutyl-ThPP + Enzyme N6-(lipoyl)lysine <=> [Dihydrolipoyllysine-residue (2-methylpropanoyl)transferase] S-(2-methylbutanoyl)dihydrolipoyllysine + Thiamin diphosphate (R07604, EC 1.2.4.4). Catalysed by 2-oxoisovalerate dehydrogenase E1 component subunit alpha: T261_4201, T261_4217; 2-oxoisovalerate dehydrogenase E1 component subunit beta: T261_4218, T261_4202.
* [Dihydrolipoyllysine-residue (2-methylpropanoyl)transferase] S-(2-methylbutanoyl)dihydrolipoyllysine => (S)-2-Methylbutanoyl-CoA + Enzyme N6-(dihydrolipoyl)lysine. (S)-2-Methylbutanoyl-CoA + Enzyme N6-(dihydrolipoyl)lysine <=> CoA + [Dihydrolipoyllysine-residue (2-methylpropanoyl)transferase] S-(2-methylbutanoyl)dihydrolipoyllysine (R03174, EC 2.3.1.168). Catalysed by 2-oxoisovalerate dehydrogenase E2 component (dihydrolipoyl transacylase): T261_4219, T261_4203.
* (S)-2-Methylbutanoyl-CoA => 2-Methylbut-2-enoyl-CoA. (S)-2-Methylbutanoyl-CoA + Acceptor <=> 2-Methylbut-2-enoyl-CoA + Reduced acceptor (R03172, EC 1.3.8.5, 1.3.8.7). Catalysed by acyl-CoA dehydrogenase: T261_0703, T261_06774, T261_7619, T261_2061, T261_1742; short-chain 2-methylacyl-CoA dehydrogenase: T261_5312.
* 2-Methylbut-2-enoyl-CoA => (2S,3S)-3-Hydroxy-2-methylbutanoyl-CoA. (2S,3S)-3-Hydroxy-2-methylbutanoyl-CoA <=> 2-Methylbut-2-enoyl-CoA + H2O (R04204, EC 4.2.1.17). Catalysed by enoyl-CoA hydratase: T261_2618; 3-hydroxyacyl-CoA dehydrogenase / enoyl-CoA hydratase / 3-hydroxybutyryl-CoA epimerase: T261_1241.
* (2S,3S)-3-Hydroxy-2-methylbutanoyl-CoA <=> 2-Methylacetoacetyl-CoA. (2S,3S)-3-Hydroxy-2-methylbutanoyl-CoA + NAD+ <=> 2-Methylacetoacetyl-CoA + NADH + H+ (R04203, EC 1.1.1.35). Catalysed by 3-hydroxyacyl-CoA dehydrogenase / enoyl-CoA hydratase / 3-hydroxybutyryl-CoA epimerase: T261_1241.
* 2-Methylacetoacetyl-CoA => Propanoyl-CoA + Acetyl-CoA. Propanoyl-CoA + Acetyl-CoA <=> CoA + 2-Methylacetoacetyl-CoA (R00927, EC 2.3.1.16). Catalysed by acetyl-CoA acyltransferase: T261_2038, T261_5779.
* Acetyl-CoA <=> Acetoacetyl-CoA. 2 Acetyl-CoA <=> CoA + Acetoacetyl-CoA (R00238, EC 2.3.1.16, 2.3.1.9). Catalysed by acetyl-CoA C-acetyltransferase: T261_5757, T261_5012, T261_7162, T261_0446, T261_2671, T261_1242; acetyl-CoA acyltransferase: T261_2038, T261_5779.
* [Dihydrolipoyllysine-residue (2-methylpropanoyl)transferase] S-(2-methylpropanoyl)dihydrolipoyllysine => 2-Methylpropanoyl-CoA + Enzyme N6-(dihydrolipoyl)lysine. 2-Methylpropanoyl-CoA + Enzyme N6-(dihydrolipoyl)lysine <=> CoA + [Dihydrolipoyllysine-residue (2-methylpropanoyl)transferase] S-(2-methylpropanoyl)dihydrolipoyllysine (R02662, EC 2.3.1.168). Catalysed by 2-oxoisovalerate dehydrogenase E2 component (dihydrolipoyl transacylase): T261_4219, T261_4203.
* 2-Methylpropanoyl-CoA => 2-Methylprop-2-enoyl-CoA. 2-Methylpropanoyl-CoA + Acceptor <=> 2-Methylprop-2-enoyl-CoA + Reduced acceptor (R02661, EC 1.3.8.5, 1.3.8.7). Catalysed by acyl-CoA dehydrogenase: T261_0703, T261_06774, T261_7619, T261_2061, T261_1742; short-chain 2-methylacyl-CoA dehydrogenase: T261_5312.
* 2-Methylprop-2-enoyl-CoA => (S)-3-Hydroxyisobutyryl-CoA. 2-Methylprop-2-enoyl-CoA + H2O <=> (S)-3-Hydroxyisobutyryl-CoA (R04224, EC 4.2.1.17). Catalysed by enoyl-CoA hydratase: T261_2618; 3-hydroxyacyl-CoA dehydrogenase / enoyl-CoA hydratase / 3-hydroxybutyryl-CoA epimerase: T261_1241.
* (S)-3-Hydroxyisobutyrate <=> (S)-Methylmalonate semialdehyde. (S)-3-Hydroxyisobutyrate + NAD+ <=> (S)-Methylmalonate semialdehyde + NADH + H+ (R05066, EC 1.1.1.31). Catalysed by 3-hydroxyisobutyrate dehydrogenase: T261_8544.
* (S)-Methylmalonate semialdehyde => Methylmalonate. (S)-Methylmalonate semialdehyde + NAD+ + H2O <=> Methylmalonate + NADH + H+ (R03869, EC 1.2.1.3). Catalysed by aldehyde dehydrogenase (NAD+): T261_6504, T261_3733, T261_0279, T261_3121, T261_5765.
* Methylmalonate => (R)-Methylmalonyl-CoA. Methylmalonate + CoA + ATP <=> (R)-Methylmalonyl-CoA + AMP + Diphosphate (R03383, EC 6.2.1.-). Catalysed by malonyl-CoA/methylmalonyl-CoA synthetase: T261_7251.
* 3-Methylcrotonyl-CoA <=> 3-Hydroxyisovaleryl-CoA. 3-Hydroxyisovaleryl-CoA <=> 3-Methylcrotonyl-CoA + H2O (R04137, EC 4.2.1.17). Catalysed by enoyl-CoA hydratase: T261_2618; 3-hydroxyacyl-CoA dehydrogenase / enoyl-CoA hydratase / 3-hydroxybutyryl-CoA epimerase: T261_1241.
* Acetoacetate => Acetoacetyl-CoA. ATP + Acetoacetate + CoA <=> AMP + Diphosphate + Acetoacetyl-CoA (R01357, EC 6.2.1.16). Catalysed by acetoacetyl-CoA synthetase: T261_7216, T261_0752.
* L-Valine <=> 3-Methyl-2-oxobutanoic acid. L-Valine + 2-Oxoglutarate <=> 3-Methyl-2-oxobutanoic acid + L-Glutamate (R01214, EC 2.6.1.42). Catalysed by branched-chain amino acid aminotransferase: T261_6710, T261_2529.
* L-Valine <=> 3-Methyl-2-oxobutanoic acid. L-Valine + H2O + NAD+ <=> 3-Methyl-2-oxobutanoic acid + Ammonia + NADH + H+ (R01434, EC 1.4.1.23). Catalysed by valine dehydrogenase (NAD+): T261_4453.
* 2-Methyl-3-oxopropanoate => Propanoyl-CoA. 2-Methyl-3-oxopropanoate + CoA + NAD+ <=> Propanoyl-CoA + CO2 + NADH + H+ (R00922, EC 1.2.1.27). Catalysed by malonate-semialdehyde dehydrogenase (acetylating) / methylmalonate-semialdehyde dehydrogenase: T261_5352.
* L-Isoleucine <=> (S)-3-Methyl-2-oxopentanoic acid. L-Isoleucine + 2-Oxoglutarate <=> (S)-3-Methyl-2-oxopentanoic acid + L-Glutamate (R02199, EC 2.6.1.42). Catalysed by branched-chain amino acid aminotransferase: T261_6710, T261_2529.
* L-3-Aminoisobutanoate <=> (S)-Methylmalonate semialdehyde. L-3-Aminoisobutanoate + 2-Oxoglutarate <=> (S)-Methylmalonate semialdehyde + L-Glutamate (R04188, EC 2.6.1.22). Catalysed by 4-aminobutyrate aminotransferase / (S)-3-amino-2-methylpropionate transaminase / 5-aminovalerate transaminase: T261_2398.

Modules complete in this genome:
* Propanoyl-CoA metabolism, propanoyl-CoA => succinyl-CoA (M00741)
